L-serine biosynthesis in Psychrobacillus lasiicapitis

Class: Amino-acid biosynthesis. Proteins placed by automatic annotation (unreviewed entries).

Sub-pathway: L-serine from 3-phospho-D-glycerate
Step 1 of 3: phosphoglycerate dehydrogenase (EC 1.1.1.95); 2-oxoglutarate reductase (EC 1.1.1.399). Genes: FG382_17760 (A0A544SYC9)
  (2R)-3-phosphoglycerate + NAD(+) = 3-phosphooxypyruvate + NADH + H(+) [RHEA:12641]
  (R)-2-hydroxyglutarate + NAD(+) = 2-oxoglutarate + NADH + H(+) [RHEA:49612]
